# beta-Alanine metabolism - Tetragenococcus koreensis
KEGG pathway tkr00410
Organism: Tetragenococcus koreensis (Prokaryotes > Bacteria > Bacilli > Tetragenococcus)
Projected from a reference pathway through KEGG orthologs, so not all of it need apply to this organism.
Class: Metabolism > Metabolism of other amino acids

Reactions
* beta-Alanine <=> 3-Oxopropanoate. beta-Alanine + 2-Oxoglutarate <=> 3-Oxopropanoate + L-Glutamate (R00908, EC 2.6.1.19). Catalysed by 4-aminobutyrate aminotransferase: C7K43_10430.
* 3-Aminopropanal => beta-Alanine. 3-Aminopropanal + NAD+ + H2O <=> beta-Alanine + NADH + H+ (R00904, EC 1.2.1.3). Catalysed by aldehyde dehydrogenase (NAD+): C7K43_03385.
* 4-Aminobutyraldehyde => 4-Aminobutanoate. 4-Aminobutyraldehyde + NAD+ + H2O <=> 4-Aminobutanoate + NADH + H+ (R02549, EC 1.2.1.3). Catalysed by aldehyde dehydrogenase (NAD+): C7K43_03385.
